# Nucleotide metabolism > purines > catabolism > ureidoglycine aminohydrolase

Organism: Zea mays
Source: MapMan bin assignment (MapMan store resource 537)

Genes assigned to this bin (1):
- LOC100217019 (uncharacterized LOC100217019)

Identifier: 6.1.5.9
Parent bin: Nucleotide metabolism > purines > catabolism
